Chorismate biosynthesis in Maudiozyma barnettii

Class: Metabolic intermediate biosynthesis. Proteins placed by automatic annotation (unreviewed entries).

Sub-pathway: chorismate from D-erythrose 4-phosphate and phosphoenolpyruvate
Step 6 of 7: 3-phosphoshikimate 1-carboxyvinyltransferase (EC 2.5.1.19); 3-dehydroquinate synthase (EC 4.2.3.4); 3-dehydroquinate dehydratase (EC 4.2.1.10); shikimate dehydrogenase (NADP(+)) (EC 1.1.1.25); shikimate kinase (EC 2.7.1.71). Genes: ARO1 (KABA2_06S06204, A0A8H2ZKS7)
  3-phosphoshikimate + phosphoenolpyruvate = 5-O-(1-carboxyvinyl)-3-phosphoshikimate + phosphate [RHEA:21256]
  7-phospho-2-dehydro-3-deoxy-D-arabino-heptonate = 3-dehydroquinate + phosphate [RHEA:21968]
  3-dehydroquinate = 3-dehydroshikimate + H2O [RHEA:21096]
  shikimate + NADP(+) = 3-dehydroshikimate + NADPH + H(+) [RHEA:17737]
  shikimate + ATP = 3-phosphoshikimate + ADP + H(+) [RHEA:13121]
Step 7 of 7: chorismate synthase (EC 4.2.3.5). Genes: KABA2_04S07986 (A0A8H2ZH90)
  5-O-(1-carboxyvinyl)-3-phosphoshikimate = chorismate + phosphate [RHEA:21020]
